Betaine biosynthesis via choline pathway in Buceros rhinoceros silvestris

Class: Amine and polyamine biosynthesis. Proteins placed by automatic annotation (unreviewed entries).

Sub-pathway: betaine aldehyde from choline (cytochrome c reductase route)
Step 1 of 1: choline dehydrogenase (EC 1.1.99.1). Genes: N320_07334 (A0A091HC16)
  choline + A = betaine aldehyde + AH2 [RHEA:17433]
